Organism: Homo sapiens

Components:
ABCC9 (ATP-binding cassette sub-family C member 9, UniProt O60706)
ABCC8 (ATP-binding cassette sub-family C member 8, UniProt Q09428)

hu.MAP: huMAP3_00959.1
Evidence: machine learning method evidence used in automatic assertion (ECO:0008004)

Complex: Predicted complex ABCC8-ABCC9
Complex Portal accession: CPX-15647